RNA biosynthesis > RNA polymerase II-dependent transcription > transcription elongation > ELONGATOR transcription elongation complex > associated regulatory component DRL1
Citrus clementina, MapMan bin assignment (PLAZA 5.0)

Identifier: 15.3.5.2.7
Parent bin: RNA biosynthesis > RNA polymerase II-dependent transcription > transcription elongation > ELONGATOR transcription elongation complex

Genes assigned to this bin (1):
- LOC18045072 (protein KTI12 homolog)
